Chorismate biosynthesis in Bifidobacterium mongoliense DSM 21395

Class: Metabolic intermediate biosynthesis. Proteins placed by automatic annotation (unreviewed entries).

Sub-pathway: chorismate from D-erythrose 4-phosphate and phosphoenolpyruvate
Step 1 of 7: 3-deoxy-7-phosphoheptulonate synthase (EC 2.5.1.54). Genes: BMON_1042 (A0A087BTF6), BMON_1043 (A0A087BTF7)
  D-erythrose 4-phosphate + phosphoenolpyruvate + H2O = 7-phospho-2-dehydro-3-deoxy-D-arabino-heptonate + phosphate [RHEA:14717]
Step 2 of 7: 3-dehydroquinate synthase (EC 4.2.3.4); shikimate kinase (EC 2.7.1.71). Genes: aroK (BMON_0257, A0A087CAT3)
  7-phospho-2-dehydro-3-deoxy-D-arabino-heptonate = 3-dehydroquinate + phosphate [RHEA:21968]
  shikimate + ATP = 3-phosphoshikimate + ADP + H(+) [RHEA:13121]
Step 3 of 7: 3-dehydroquinate dehydratase (EC 4.2.1.10). Genes: aroQ (BMON_0258, A0A087CAT4)
  3-dehydroquinate = 3-dehydroshikimate + H2O [RHEA:21096]
Step 6 of 7: 3-phosphoshikimate 1-carboxyvinyltransferase (EC 2.5.1.19). Genes: aroA (BMON_0237, A0A087CAR4)
  3-phosphoshikimate + phosphoenolpyruvate = 5-O-(1-carboxyvinyl)-3-phosphoshikimate + phosphate [RHEA:21256]
Step 7 of 7: chorismate synthase (EC 4.2.3.5). Genes: aroC (BMON_0256, A0A087CAT2)
  5-O-(1-carboxyvinyl)-3-phosphoshikimate = chorismate + phosphate [RHEA:21020]
